malate-oxaloacetate shuttle I

Organism: Zea mays CML52
Source: MaizeGDB_E2P2_CML52 E2P2 pathway table (computationally predicted pathway/genome database)

Identifier: PWY-7047
Pathway class: Malate-oxaloacetate Shuttle
Evidence in the reference record: experimental
References: PMID 14671011

Summary (from the reference record of this pathway):
Several shuttles exit in cells to transfer and balance reducing equivalents, NAD(P)/NAD(P)H, between different subcellular locations where the reducing equivalents are necessary for different metabolism to continue. Such shuttles include the G3P suttle, the malate/aspartate shuttle, and the malate/oxaloacetate shuttle (depicted here). This pathway transports reducing equivalent (NAD/NADH) between the cytosol and the mitochondrion, and involves a cytosolic malate dehydrogenase (MDH) [PMID 15388227], an oxaloacetate/malate antiporter in the mitochondrial membrane [PMID 14671011], and a mitochondrial MDH [PMID 11773530]. In the cytosol, oxaloacetate is reduced to malate by electrons from NADH. Malate is then transported into the mitochondrial matrix via an oxaloacetate/malate antiporter. Inside the mitochondrion, malate is oxidized by NAD+ back to oxaloacetate forming NADH. Oxaloacetate is transported back to the cytosol by the oxaloacetate/malate antiporter. In this way, NADH is transferred from cytosol into mitochondria. The existing of such a shuttle has been reported in wheat and potato [PMID 14671011]. It was shown that in the wheat or potato mitochondria, at low physiological NADH concentrations, the malate/oxaloacetate shuttle operated at a high efficiency, with a rate limited by the oxaloacetate/malate antiporter, whereas the presence of either malate/aspartate or G3P shuttle was not observed.

Reaction steps:
1. oxaloacetate [out] => oxaloacetate [in] (RXN-13407; location: mitochondrial lumen to cytosol)
   no enzyme is linked to this step in the database
   follows step 3
2. (S)-malate [in] => (S)-malate [out] (TRANS-RXN-224; location: mitochondrial lumen to cytosol)
   no enzyme is linked to this step in the database
   follows step 3
3. (S)-malate + NAD+ <=> oxaloacetate + NADH + H+ (EC 1.1.1.37; MALATE-DEH-RXN)
   enzyme: (S)-malate dehydrogenase (NAD(+), oxaloacetate-forming), encoded by Zm00019ab040520, Zm00019ab045240, Zm00019ab057550, Zm00019ab072440, Zm00019ab128460, Zm00019ab149080, Zm00019ab169500, Zm00019ab178060, Zm00019ab211670, Zm00019ab284510, Zm00019ab292390, Zm00019ab316180, Zm00019ab331660
   follows step 1

Genes (13): Zm00019ab040520, Zm00019ab045240, Zm00019ab057550, Zm00019ab072440, Zm00019ab128460, Zm00019ab149080, Zm00019ab169500, Zm00019ab178060, Zm00019ab211670, Zm00019ab284510, Zm00019ab292390, Zm00019ab316180, Zm00019ab331660
